Organism: Jeotgalibaca dankookensis. Proteins placed by automatic annotation (unreviewed entries).

Sub-pathway: carbamoyl phosphate from L-arginine
Step 1 of 2: arginine deiminase (EC 3.5.3.6). Genes: arcA (BW727_100873, A0A1S6INZ8)
  L-arginine + H2O = L-citrulline + NH4(+) [RHEA:19597]

Pathway: L-arginine degradation via ADI pathway (amino-acid degradation) in Jeotgalibaca dankookensis.
